Methane metabolism in Pseudogracilibacillus sp.
Subsystem of Pseudogracilibacillus_sp__MAG_01__testmultiplegenomes_RAST_fbamodel_SEED_model (TheMEMOLab/SalmonMicrobialGenomeAtlas_SMGA), a genome-scale metabolic model of Pseudogracilibacillus sp.. It holds 4 reactions and 3 genes.
The model file names no subsystems; reactions are grouped by the subsystem or pathway that their identifiers have in BiGG, VMH, KEGG or MetaCyc, so a group may be only a fragment of its pathway.

reaction | equation | compartment | EC | gene rule | PMID
S-(hydroxymethyl)glutathione synthase | GSH + Formaldehyde ⇌ S-(Hydroxymethyl)glutathione | cytosol_0 | 4.4.1.22 | unknown gene | -
ATP:D-fructose-6-phosphate 1-phosphotransferase | ATP + D-fructose-6-phosphate → ADP + H+ + D-fructose-1,6-bisphosphate | cytosol_0 | 2.7.1.11 | Pseudogracilibacillus_sp._MAG_01__testmultiplegenomes.RAST.CDS.917 | -
D-Fructose-1,6-bisphosphate 1-phosphohydrolase | H2O + D-fructose-1,6-bisphosphate → Phosphate + D-fructose-6-phosphate | cytosol_0 | 3.1.3.11 | Pseudogracilibacillus_sp._MAG_01__testmultiplegenomes.RAST.CDS.838 | -
D fructose 1 6 bisphosphate D glyceraldehyde 3 phosphate lyase glycerone phosphate forming | D-fructose-1,6-bisphosphate ⇌ Glycerone-phosphate + Glyceraldehyde3-phosphate | cytosol_0 | 4.1.2.13 | Pseudogracilibacillus_sp._MAG_01__testmultiplegenomes.RAST.CDS.552 | -

Genes: Pseudogracilibacillus_sp._MAG_01__testmultiplegenomes.RAST.CDS.917, Pseudogracilibacillus_sp._MAG_01__testmultiplegenomes.RAST.CDS.838, Pseudogracilibacillus_sp._MAG_01__testmultiplegenomes.RAST.CDS.552